# RNA biosynthesis > transcriptional regulation > Homeobox  transcription factor superfamily > transcription factor (WOX)

Organism: Micromonas commoda
Source: MapMan bin assignment (PLAZA 5.0)

Genes assigned to this bin (1):
- MCO16G163

Identifier: 15.5.3.6
Parent bin: RNA biosynthesis > transcriptional regulation > Homeobox  transcription factor superfamily
